Lysine biosynthesis - Flagellimonas rhodophyticola
KEGG pathway frh00300
Organism: Flagellimonas rhodophyticola (Prokaryotes > Bacteria > Bacteroidota > Flagellimonas)
Derived from the reference map by orthology, which does not show that the pathway is active here.
Only part of this genome's gene assignments is listed here.
Class: Metabolism > Amino acid metabolism

[Reactions]
- L-Aspartate => 4-Phospho-L-aspartate. ATP + L-Aspartate <=> ADP + 4-Phospho-L-aspartate (R00480, EC 2.7.2.4). Catalysed by bifunctional aspartokinase / homoserine dehydrogenase 1: thrA (ACOKFG_07055), thrA (ACOKFG_09335).
- (2S,4S)-4-Hydroxy-2,3,4,5-tetrahydrodipicolinate => 2,3,4,5-Tetrahydrodipicolinate. 2,3,4,5-Tetrahydrodipicolinate + NAD+ + H2O <=> (2S,4S)-4-Hydroxy-2,3,4,5-tetrahydrodipicolinate + NADH + H+ (R04198, EC 1.17.1.8). Catalysed by 4-hydroxy-tetrahydrodipicolinate reductase: dapB (ACOKFG_09620).
- (2S,4S)-4-Hydroxy-2,3,4,5-tetrahydrodipicolinate => 2,3,4,5-Tetrahydrodipicolinate. 2,3,4,5-Tetrahydrodipicolinate + NADP+ + H2O <=> (2S,4S)-4-Hydroxy-2,3,4,5-tetrahydrodipicolinate + NADPH + H+ (R04199, EC 1.17.1.8). Catalysed by 4-hydroxy-tetrahydrodipicolinate reductase: dapB.
- L-Homoserine <=> L-Aspartate 4-semialdehyde. L-Homoserine + NAD+ <=> L-Aspartate 4-semialdehyde + NADH + H+ (R01773, EC 1.1.1.3). Catalysed by bifunctional aspartokinase / homoserine dehydrogenase 1: thrA.
- L-Homoserine <=> L-Aspartate 4-semialdehyde. L-Homoserine + NADP+ <=> L-Aspartate 4-semialdehyde + NADPH + H+ (R01775, EC 1.1.1.3). Catalysed by bifunctional aspartokinase / homoserine dehydrogenase 1: thrA.
